Glycine biosynthesis in Lysobacter spongiicola DSM 21749

Class: Amino-acid biosynthesis. Proteins placed by automatic annotation (unreviewed entries).

Sub-pathway: glycine from L-serine
Step 1 of 1: glycine hydroxymethyltransferase (EC 2.1.2.1). Genes: glyA (SAMN02745674_02392, A0A1T4RWG3)
  (6R)-5,10-methylene-5,6,7,8-tetrahydrofolate + glycine + H2O = (6S)-5,6,7,8-tetrahydrofolate + L-serine [RHEA:15481]
